One subsystem of EMBL GEMs Arcobacter cibarius LMG 21996, a genome-scale metabolic model of Arcobacter cibarius LMG 21996: 8 reactions and 9 genes.
The model file names no subsystems; reactions are grouped by the subsystem or pathway that their identifiers have in BiGG, VMH, KEGG or MetaCyc, so a group may be only a fragment of its pathway.

1. Alanine racemase, EC 5.1.1.1
   L-Alanine ⇌ D-Alanine  (cytosol)
   Genes: WP_024776012.1

2. L-alanine transaminase, EC 2.6.1.2
   2-Oxoglutarate + L-Alanine ⇌ L-Glutamate + Pyruvate  (cytosol)
   Genes: WP_024774448.1

3. Aspartate transaminase, EC 2.6.1.1
   2-Oxoglutarate + L-Aspartate ⇌ L-Glutamate + Oxaloacetate  (cytosol)
   Genes: WP_024775294.1 or WP_024775704.1

4. L-asparaginase, EC 3.5.1.38
   L-Asparagine + H2O → L-Aspartate + Ammonium  (periplasm)
   Genes: WP_024775919.1

5. L-asparaginase, EC 3.5.1.38
   L-Asparagine + H2O → L-Aspartate + Ammonium  (cytosol)
   Genes: WP_024775919.1

6. Asparagine synthase (glutamine-hydrolysing), EC 6.3.5.4
   L-Aspartate + ATP + L-Glutamine + H2O → AMP + L-Asparagine + L-Glutamate + H+ + Diphosphate  (cytosol)
   Genes: WP_024774309.1 or WP_024774467.1

7. L-aspartate oxidase, EC 1.4.3.2
   L-Aspartate + H2O + O2 → Hydrogen peroxide + Ammonium + Oxaloacetate  (cytosol)
   Genes: WP_024775160.1

8. L-aspartase, EC 4.3.1.1
   L-Aspartate → Fumarate + Ammonium  (cytosol)
   Genes: WP_024775918.1

Genes: WP_024776012.1, WP_024774448.1, WP_024775919.1, WP_024774309.1, WP_024774467.1, WP_024775160.1, WP_024775918.1, WP_024775294.1, WP_024775704.1

Subsystem: Alanine and Aspartate Metabolism